Organism: Calamus simplicifolius
Source: MapMan bin assignment (PLAZA 5.0)

Genes assigned to this bin (73):
CALSI_Maker00001504, CALSI_Maker00003277, CALSI_Maker00003367, CALSI_Maker00004191, CALSI_Maker00005487, CALSI_Maker00005491, CALSI_Maker00006308, CALSI_Maker00006759, CALSI_Maker00008374, CALSI_Maker00008378, CALSI_Maker00008594, CALSI_Maker00010858, CALSI_Maker00012414, CALSI_Maker00012774, CALSI_Maker00012775, CALSI_Maker00012783, CALSI_Maker00013038, CALSI_Maker00013952, CALSI_Maker00013953, CALSI_Maker00013956, CALSI_Maker00016088, CALSI_Maker00020341, CALSI_Maker00020346, CALSI_Maker00020349, CALSI_Maker00020403,
CALSI_Maker00021159, CALSI_Maker00021163, CALSI_Maker00022541, CALSI_Maker00023819, CALSI_Maker00023868, CALSI_Maker00025860, CALSI_Maker00028005, CALSI_Maker00028846, CALSI_Maker00030491, CALSI_Maker00031576, CALSI_Maker00032553, CALSI_Maker00032873, CALSI_Maker00034184, CALSI_Maker00034440, CALSI_Maker00035107, CALSI_Maker00035556, CALSI_Maker00036393, CALSI_Maker00036975, CALSI_Maker00036988, CALSI_Maker00037381, CALSI_Maker00040350, CALSI_Maker00041743, CALSI_Maker00041746, CALSI_Maker00041748, CALSI_Maker00042845,
CALSI_Maker00042961, CALSI_Maker00044162, CALSI_Maker00044164, CALSI_Maker00044271, CALSI_Maker00044729, CALSI_Maker00045217, CALSI_Maker00045226, CALSI_Maker00045274, CALSI_Maker00045892, CALSI_Maker00046434, CALSI_Maker00046477, CALSI_Maker00046486, CALSI_Maker00046661, CALSI_Maker00048570, CALSI_Maker00048975, CALSI_Maker00048979, CALSI_Maker00048981, CALSI_Maker00048986, CALSI_Maker00049507, CALSI_Maker00049708, CALSI_Maker00050095, CALSI_Maker00050606, CALSI_Maker00050771

MapMan bin: Solute transport > carrier-mediated transport > DMT superfamily > solute transporter (UmamiT)
Identifier: 24.2.1.5
Parent bin: Solute transport > carrier-mediated transport > DMT superfamily
